Organism: Weizmannia acidilactici. Proteins placed by automatic annotation (unreviewed entries).

Sub-pathway: glutaryl-CoA from L-lysine
Step 6 of 6: dihydrolipoyllysine-residue succinyltransferase (EC 2.3.1.61). Genes: odhB (BpJC7_23910, A0A5J4JKL8)
  N(6)-[(R)-dihydrolipoyl]-L-lysyl-[protein] + succinyl-CoA = N(6)-[(R)-S(8)-succinyldihydrolipoyl]-L-lysyl-[protein] + CoA [RHEA:15213]

Pathway: L-lysine degradation via saccharopine pathway (amino-acid degradation) in Weizmannia acidilactici.
